Protein sumoylation in Penicillium flavigenum

Class: Protein modification. Proteins placed by automatic annotation (unreviewed entries).

Other members. Genes: PENFLA_c053G03114 (A0A1V6SHJ5), PENFLA_c012G06090 (A0A1V6TAJ4), PENFLA_c004G00028 (A0A1V6TTB0)
